# RNA processing > organelle machinery > post-transcriptional gene expression regulation > plastidial transcript stability factor (HCF107)

Organism: Carpinus fangiana
Source: MapMan bin assignment (PLAZA 5.0)

Genes assigned to this bin (1):
- Cfa015319

Identifier: 16.11.5.5
Parent bin: RNA processing > organelle machinery > post-transcriptional gene expression regulation
